One subsystem of Path2Models BMID000000141088, a genome-scale metabolic model of Caenorhabditis briggsae: 21 reactions and 34 genes.
The model assigns no subsystems; reactions are grouped by the KEGG pathway of their KEGG reaction, so a group may be only a fragment of its pathway. Arrows are two-way because the pipeline did not curate directions.

- H2O + cis-aconitate(3-) <-> isocitrate(3-) in the intracellular. isocitrate hydro-lyase (cis-aconitate-forming) (EC 4.2.1.3), encoded by CBG17361 or CBG22943.
- H2O + cis-aconitate(3-) <-> citrate in the intracellular. citrate hydro-lyase (cis-aconitate-forming) (EC 4.2.1.3, 4.2.1.4), encoded by CBG17361 or CBG22943.
- H2O + acetyl-CoA(4-) + oxaloacetate <-> H(+) + CoA + citrate in the intracellular. acetyl-CoA:oxaloacetate C-acetyltransferase (thioester-hydrolysing) (EC 2.3.3.1, 2.3.3.3, 4.1.3.7), encoded by CBG09810 or CBG09435 or CBG24512.
- CoA + acetoacetyl-CoA(4-) <-> 2 acetyl-CoA(4-) in the intracellular. Acetyl-CoA:acetyl-CoA C-acetyltransferase (EC 2.3.1.16, 2.3.1.9), encoded by CBG24740 or CBG24741.
- H(+) + L-glutamine zwitterion + ADP + phosphate <-> NH4(+) + ATP + L-glutamate in the intracellular. L-Glutamate:ammonia ligase (ADP-forming) (EC 6.3.1.2), encoded by CBG13820 or CBG14820 or CBG19879 or CBG20640 or CBG20737 or CBG04264 or CBG13355 or CBG23724.
- 2-oxoglutarate + glycine <-> glyoxylate + L-glutamate in the intracellular. Glycine:2-oxoglutarate aminotransferase (EC 2.6.1.4, 2.6.1.44), encoded by CBG03195 or CBG12888 or CBG13882.
- L-serine + glyoxylate <-> glycine + 3-hydroxypyruvate in the intracellular. L-Serine:glyoxylate aminotransferase (EC 2.6.1.45), encoded by CBG03195.
- (6R)-5,10-methylenetetrahydrofolate + H2O + glycine <-> L-serine + (6S)-5,6,7,8-tetrahydrofolate in the intracellular. 5,10-Methylenetetrahydrofolate:glycine hydroxymethyltransferase (EC 2.1.2.1), encoded by CBG19673 or CBG09336.
- glycine + (6S)-5,6,7,8-tetrahydrofolate + NAD(+) <-> NADH(2-) + CO(2) + NH4(+) + (6R)-5,10-methylenetetrahydrofolate in the intracellular. glycine synthase (EC 1.4.4.2, 1.8.1.4, 2.1.2.10), encoded by CBG07481 or CBG11916.
- H(+) + NADH(2-) + oxaloacetate <-> NAD(+) + (S)-malate in the intracellular. (S)-malate:NAD+ oxidoreductase (EC 1.1.1.299, 1.1.1.37, 1.1.1.38), encoded by CBG15213 or CBG18957.
- H(+) + NADH(2-) + glyoxylate <-> glycolate + NAD(+) in the intracellular. Glycolate:NAD+ oxidoreductase (EC 1.1.1.26, 1.1.1.29, 1.1.1.79), encoded by CBG01477.
- hydrogen peroxide + glyoxylate <-> glycolate + dioxygen in the intracellular. Glycolate:oxygen 2-oxidoreductase (EC 1.1.3.-, 1.1.3.15), encoded by CBG01477.
- H(+) + NADPH + glyoxylate <-> glycolate + NADP(+) in the intracellular. glycolate:NADP+ oxidoreductase (EC 1.1.1.26, 1.1.1.79), encoded by CBG01477.
- 2 H2O + dioxygen <-> 2 hydrogen peroxide in the intracellular. hydrogen-peroxide:hydrogen-peroxide oxidoreductase (EC 1.11.1.21, 1.11.1.6), encoded by CBG20805 or CBG20807.
- 3-hydroxypyruvate <-> 2-hydroxy-3-oxopropanoate in the intracellular. hydroxypyruvate aldose-ketose-isomerase (EC 5.3.1.22), encoded by CBG19664.
- H(+) + 3-phospho-D-glycerate + ADP <-> D-glycerate + ATP in the intracellular. ATP:(R)-glycerate 3-phosphotransferase (EC 2.7.1.31), encoded by CBG15194.
- succinyl-CoA(5-) <-> (R)-methylmalonyl-CoA(5-) in the intracellular. (R)-Methylmalonyl-CoA CoA-carbonylmutase (EC 5.4.99.2), encoded by CBG03603.
- (R)-methylmalonyl-CoA(5-) <-> (S)-methylmalonyl-CoA(5-) in the intracellular. Methylmalonyl-CoA epimerase (EC 5.1.99.1), encoded by CBG11959.
- H(+) + (S)-methylmalonyl-CoA(5-) + ADP + phosphate <-> ATP + bicarbonate + propionyl-CoA(4-) in the intracellular. Propanoyl-CoA:carbon-dioxide ligase (ADP-forming) (EC 6.4.1.3), encoded by CBG14130 or CBG16755.
- H(+) + L-kynurenine zwitterion + formate <-> N-formyl-L-kynurenine zwitterion + H2O in the intracellular. N-Formyl-L-kynurenine amidohydrolase (EC 3.5.1.9), encoded by CBG05817.
- (2S)-ethylmalonyl-CoA <-> (S)-ethylmalonyl-CoA in the intracellular. (2S)-ethylmalonyl-CoA epimerase (EC 5.1.99.1), encoded by CBG11959.

Genes: CBG17361, CBG22943, CBG09810, CBG09435, CBG24512, CBG15213, CBG18957, CBG24740, CBG24741, CBG13820, CBG14820, CBG19879, CBG20640, CBG20737, CBG04264, CBG13355, CBG23724, CBG15194, CBG03195, CBG19673, CBG09336, CBG12888, CBG13882, CBG03603, CBG11959, CBG14130, CBG16755, CBG05817, CBG19664, CBG01477, CBG07481, CBG11916, CBG20805, CBG20807

Subsystem: Glyoxylate and dicarboxylate metabolism